Protein glycosylation in Chroicocephalus maculipennis

Class: Protein modification. Proteins placed by automatic annotation (unreviewed entries).

Member: alpha-1,3-mannosyl-glycoprotein 2-beta-N-acetylglucosaminyltransferase (EC 2.4.1.101). Genes: Mgat1 (CHRMAC_R14610, A0A7K5P096)
  N(4)-(alpha-D-Man-(1->3)-[alpha-D-Man-(1->3)-[alpha-D-Man-(1->6)]-alpha-D-Man-(1->6)]-beta-D-Man-(1->4)-beta-D-GlcNAc-(1->4)-beta-D-GlcNAc)-L-asparaginyl-[protein] (N-glucan mannose isomer 5A1,2) + UDP-N-acetyl-alpha-D-glucosamine = N(4)-{beta-D-GlcNAc-(1->2)-alpha-D-Man-(1->3)-[alpha-D-Man-(1->3)-[alpha-D-Man-(1->6)]-alpha-D-Man-(1->6)]-beta-D-Man-(1->4)-beta-D-GlcNAc-(1->4)-beta-D-GlcNAc}-L-asparaginyl-[protein] + UDP + H(+) [RHEA:11456]
Member: UDP-N-acetylglucosamine--dolichyl-phosphate N-acetylglucosaminephosphotransferase (EC 2.7.8.15). Genes: Dpagt1 (CHRMAC_R11893, A0A7K5NUI7)
  a di-trans,poly-cis-dolichyl phosphate + UDP-N-acetyl-alpha-D-glucosamine = an N-acetyl-alpha-D-glucosaminyl-diphospho-di-trans,poly-cis-dolichol + UMP [RHEA:13289]
Member: dolichyldiphosphatase (EC 3.6.1.43). Genes: Dolpp1 (CHRMAC_R05816, A0A7K5N538)
  a di-trans,poly-cis-dolichyl diphosphate + H2O = a di-trans,poly-cis-dolichyl phosphate + phosphate + H(+) [RHEA:14385]
Member: xylosylprotein 4-beta-galactosyltransferase (EC 2.4.1.133). Genes: B4galt7 (CHRMAC_R13558, A0A7K5NT15)
  3-O-(beta-D-xylosyl)-L-seryl-[protein] + UDP-alpha-D-galactose = 3-O-(beta-D-galactosyl-(1->4)-beta-D-xylosyl)-L-seryl-[protein] + UDP + H(+) [RHEA:15297]
Member: N-acetylgalactosaminide beta-1,3-galactosyltransferase (EC 2.4.1.122). Genes: C1galt1 (CHRMAC_R03616, A0A7K5N6F3)
  an N-acetyl-alpha-D-galactosaminyl derivative + UDP-alpha-D-galactose = a beta-D-galactosyl-(1->3)-N-acetyl-alpha-D-galactosaminyl derivative + UDP + H(+) [RHEA:15621]
Member: alpha-1,6-mannosyl-glycoprotein 6-beta-N-acetylglucosaminyltransferase (EC 2.4.1.155). Genes: Mgat5b (CHRMAC_R14008, A0A7K5N886), Mgat5 (CHRMAC_R05235, A0A7K5NNE0)
  N(4)-{beta-D-GlcNAc-(1->2)-[beta-D-GlcNAc-(1->4)]-alpha-D-Man-(1->3)-[beta-D-GlcNAc-(1->2)-alpha-D-Man-(1->6)]-beta-D-Man-(1->4)-beta-D-GlcNAc-(1->4)-beta-D-GlcNAc}-L-asparaginyl-[protein] + UDP-N-acetyl-alpha-D-glucosamine = N(4)-{beta-D-GlcNAc-(1->2)-[beta-D-GlcNAc-(1->4)]-alpha-D-Man-(1->3)-[beta-D-GlcNAc-(1->2)-[beta-D-GlcNAc-(1->6)]-alpha-D-Man-(1->6)]-beta-D-Man-(1->4)-beta-D-GlcNAc-(1->4)-beta-D-GlcNAc}-L-asparaginyl-[protein] + UDP + H(+) [RHEA:16921]
Member: N-acetyllactosamine synthase (EC 2.4.1.90). Genes: B4galt4 (CHRMAC_R12405, A0A7K5N7U5), B4galt2 (CHRMAC_R01969, A0A7K5NHL3), B4galt1 (CHRMAC_R04189, A0A7K5NVN3)
  N-acetyl-D-glucosamine + UDP-alpha-D-galactose = beta-D-galactosyl-(1->4)-N-acetyl-D-glucosamine + UDP + H(+) [RHEA:17745]
Member: N-acetyllactosamine synthase (EC 2.4.1.90); neolactotriaosylceramide beta-1,4-galactosyltransferase (EC 2.4.1.275); beta-N-acetylglucosaminylglycopeptide beta-1,4-galactosyltransferase (EC 2.4.1.38). Genes: B4galt3_1 (CHRMAC_R01370, A0A7K5P4D0)
  N-acetyl-D-glucosamine + UDP-alpha-D-galactose = beta-D-galactosyl-(1->4)-N-acetyl-D-glucosamine + UDP + H(+) [RHEA:17745]
  a beta-D-GlcNAc-(1->3)-beta-D-Gal-(1->4)-beta-D-Glc-(1<->1)-Cer(d18:1(4E)) + UDP-alpha-D-galactose = a neolactoside nLc4Cer(d18:1(4E)) + UDP + H(+) [RHEA:31499]
  an N-acetyl-beta-D-glucosaminyl derivative + UDP-alpha-D-galactose = a beta-D-galactosyl-(1->4)-N-acetyl-beta-D-glucosaminyl derivative + UDP + H(+) [RHEA:22932]
  a beta-D-glucosylceramide + UDP-alpha-D-galactose = a beta-D-galactosyl-(1->4)-beta-D-glucosyl-(1<->1)-ceramide + UDP + H(+) [RHEA:62552]
  a neolactoside IV(3)-beta-GlcNAc-nLc4Cer + UDP-alpha-D-galactose = a neolactoside nLc6Cer + UDP + H(+) [RHEA:62548]
Member: dolichyl-diphosphooligosaccharide--protein glycotransferase (EC 2.4.99.18). Genes: Stt3b (CHRMAC_R03597, A0A7K5NF26), Stt3a (CHRMAC_R01073, A0A7K5P1Z4)
  a di-trans,poly-cis-dolichyl diphosphooligosaccharide + L-asparaginyl-[protein] = N(4)-(oligosaccharide-(1->4)-N-acetyl-beta-D-glucosaminyl-(1->4)-N-acetyl-beta-D-glucosaminyl)-L-asparaginyl-[protein] + a di-trans,poly-cis-dolichyl diphosphate + H(+) [RHEA:22980]
Member: galactosylgalactosylxylosylprotein 3-beta-glucuronosyltransferase (EC 2.4.1.135). Genes: B3gat1_0 (CHRMAC_R01793, A0A7K5N6E1), B3gat1_1 (CHRMAC_R13513, A0A7K5N6Z2), B3gat2 (CHRMAC_R08325, A0A7K5NMZ1)
  3-O-(beta-D-galactosyl-(1->3)-beta-D-galactosyl-(1->4)-beta-D-xylosyl)-L-seryl-[protein] + UDP-alpha-D-glucuronate = 3-O-(beta-D-GlcA-(1->3)-beta-D-Gal-(1->3)-beta-D-Gal-(1->4)-beta-D-Xyl)-L-seryl-[protein] + UDP + H(+) [RHEA:24168]
Member: GDP-Man:Man2GlcNAc2-PP-dolichol alpha-1,6-mannosyltransferase (EC 2.4.1.257); GDP-Man:Man1GlcNAc2-PP-dolichol alpha-1,3-mannosyltransferase (EC 2.4.1.132). Genes: Alg2 (CHRMAC_R02351, A0A7K5N312)
  an alpha-D-Man-(1->3)-beta-D-Man-(1->4)-beta-D-GlcNAc-(1->4)-alpha-D-GlcNAc-diphospho-di-trans,poly-cis-dolichol + GDP-alpha-D-mannose = an alpha-D-Man-(1->3)-[alpha-D-Man-(1->6)]-beta-D-Man-(1->4)-beta-D-GlcNAc-(1->4)-alpha-D-GlcNAc-diphospho-di-trans,poly-cis-dolichol + GDP + H(+) [RHEA:29519]
  a beta-D-Man-(1->4)-beta-D-GlcNAc-(1->4)-alpha-D-GlcNAc-diphospho-di-trans,poly-cis-dolichol + GDP-alpha-D-mannose = an alpha-D-Man-(1->3)-beta-D-Man-(1->4)-beta-D-GlcNAc-(1->4)-alpha-D-GlcNAc-diphospho-di-trans,poly-cis-dolichol + GDP + H(+) [RHEA:29515]
  an alpha-D-Man-(1->6)-beta-D-Man-(1->4)-beta-D-GlcNAc-(1->4)-alpha-D-GlcNAc-diphospho-di-trans,poly-cis-dolichol + GDP-alpha-D-mannose = an alpha-D-Man-(1->3)-[alpha-D-Man-(1->6)]-beta-D-Man-(1->4)-beta-D-GlcNAc-(1->4)-alpha-D-GlcNAc-diphospho-di-trans,poly-cis-dolichol + GDP + H(+) [RHEA:79027]
  a beta-D-Man-(1->4)-beta-D-GlcNAc-(1->4)-alpha-D-GlcNAc-diphospho-di-trans,poly-cis-dolichol + GDP-alpha-D-mannose = an alpha-D-Man-(1->6)-beta-D-Man-(1->4)-beta-D-GlcNAc-(1->4)-alpha-D-GlcNAc-diphospho-di-trans,poly-cis-dolichol + GDP + H(+) [RHEA:79023]
Member: GDP-Man:Man3GlcNAc2-PP-dolichol alpha-1,2-mannosyltransferase (EC 2.4.1.131). Genes: Alg11 (CHRMAC_R02642, A0A7K5NTH3)
  an alpha-D-Man-(1->3)-[alpha-D-Man-(1->6)]-beta-D-Man-(1->4)-beta-D-GlcNAc-(1->4)-alpha-D-GlcNAc-diphospho-di-trans,poly-cis-dolichol + 2 GDP-alpha-D-mannose = an alpha-D-Man-(1->2)-alpha-D-Man-(1->2)-alpha-D-Man-(1->3)-[alpha-D-Man-(1->6)]-beta-D-Man-(1->4)-beta-D-GlcNAc-(1->4)-alpha-D-GlcNAc-diphospho-di-trans,poly-cis-dolichol + 2 GDP + 2 H(+) [RHEA:29523]
Member: dolichyl-P-Man:Man5GlcNAc2-PP-dolichol alpha-1,3-mannosyltransferase (EC 2.4.1.258). Genes: Alg3 (CHRMAC_R12331, A0A7K5NNI2)
  an alpha-D-Man-(1->2)-alpha-D-Man-(1->2)-alpha-D-Man-(1->3)-[alpha-D-Man-(1->6)]-beta-D-Man-(1->4)-beta-D-GlcNAc-(1->4)-alpha-D-GlcNAc-diphospho-di-trans,poly-cis-dolichol + a di-trans,poly-cis-dolichyl beta-D-mannosyl phosphate = an alpha-D-Man-(1->2)-alpha-D-Man-(1->2)-alpha-D-Man-(1->3)-[alpha-D-Man-(1->3)-alpha-D-Man-(1->6)]-beta-D-Man-(1->4)-beta-D-GlcNAc-(1->4)-alpha-D-GlcNAc-diphospho-di-trans,poly-cis-dolichol + a di-trans,poly-cis-dolichyl phosphate + H(+) [RHEA:29527]
Member: dolichyl-P-Man:Man7GlcNAc2-PP-dolichol alpha-1,6-mannosyltransferase (EC 2.4.1.260). Genes: Alg12 (CHRMAC_R07306, A0A7K5NDF8)
  an alpha-D-Man-(1->2)-alpha-D-Man-(1->2)-alpha-D-Man-(1->3)-[alpha-D-Man-(1->2)-alpha-D-Man-(1->3)-alpha-D-Man-(1->6)]-beta-D-Man-(1->4)-beta-D-GlcNAc-(1->4)-alpha-D-GlcNAc-diphospho-di-trans,poly-cis-dolichol + a di-trans,poly-cis-dolichyl beta-D-mannosyl phosphate = an alpha-D-Man-(1->2)-alpha-D-Man-(1->2)-alpha-D-Man-(1->3)-[alpha-D-Man-(1->2)-alpha-D-Man-(1->3)-[alpha-D-Man-(1->6)]-alpha-D-Man-(1->6)]-beta-D-Man-(1->4)-beta-D-GlcNAc-(1->4)-alpha-D-GlcNAc-diphospho-di-trans,poly-cis-dolichol + a di-trans,poly-cis-dolichyl phosphate + H(+) [RHEA:29535]
Member: dolichyl-P-Glc:Man9GlcNAc2-PP-dolichol alpha-1,3-glucosyltransferase (EC 2.4.1.267). Genes: Alg6 (CHRMAC_R02126, A0A7K5NIC4)
  an alpha-D-Man-(1->2)-alpha-D-Man-(1->2)-alpha-D-Man-(1->3)-[alpha-D-Man-(1->2)-alpha-D-Man-(1->3)-[alpha-D-Man-(1->2)-alpha-D-Man-(1->6)]-alpha-D-Man-(1->6)]-beta-D-Man-(1->4)-beta-D-GlcNAc-(1->4)-alpha-D-GlcNAc-diphospho-di-trans,poly-cis-dolichol + a di-trans,poly-cis-dolichyl beta-D-glucosyl phosphate = an alpha-D-Glc-(1->3)-alpha-D-Man-(1->2)-alpha-D-Man-(1->2)-alpha-D-Man-(1->3)-[alpha-D-Man-(1->2)-alpha-D-Man-(1->3)-[alpha-D-Man-(1->2)-alpha-D-Man-(1->6)]-alpha-D-Man-(1->6)]-beta-D-Man-(1->4)-beta-D-GlcNAc-(1->4)-alpha-D-GlcNAc-diphospho-di-trans,poly-cis-dolichol + a di-trans,poly-cis-dolichyl phosphate + H(+) [RHEA:30635]
Member: glucosylceramide beta-1,4-galactosyltransferase (EC 2.4.1.274). Genes: B4galt5 (CHRMAC_R06635, A0A7K5NKK2)
  a beta-D-glucosyl-(1<->1')-N-acylsphing-4-enine + UDP-alpha-D-galactose = a beta-D-Gal-(1->4)-beta-D-Glc-(1<->1)-Cer(d18:1(4E)) + UDP + H(+) [RHEA:31495]
Member: protein O-mannose beta-1,4-N-acetylglucosaminyltransferase (EC 2.4.1.312). Genes: Pomgnt2 (CHRMAC_R02258, A0A7K5N836)
  3-O-(alpha-D-mannosyl)-L-threonyl-[protein] + UDP-N-acetyl-alpha-D-glucosamine = 3-O-(N-acetyl-beta-D-glucosaminyl-(1->4)-alpha-D-mannosyl)-L-threonyl-[protein] + UDP + H(+) [RHEA:37663]
Member: polypeptide N-acetylgalactosaminyltransferase (EC 2.4.1.41). Genes: Galnt10 (CHRMAC_R00303, A0A7K5N323), Galnt14 (CHRMAC_R01980, A0A7K5N7P5), Galnt6 (CHRMAC_R02912, A0A7K5NIJ9), Galnt11 (CHRMAC_R06272, A0A7K5NMX7), Galnt7 (CHRMAC_R02800, A0A7K5NYF3), Galnt3 (CHRMAC_R14195, A0A7K5P075)
  L-threonyl-[protein] + UDP-N-acetyl-alpha-D-galactosamine = a 3-O-[N-acetyl-alpha-D-galactosaminyl]-L-threonyl-[protein] + UDP + H(+) [RHEA:52424]
  L-seryl-[protein] + UDP-N-acetyl-alpha-D-galactosamine = a 3-O-[N-acetyl-alpha-D-galactosaminyl]-L-seryl-[protein] + UDP + H(+) [RHEA:23956]
Member: ditrans,polycis-polyprenyl diphosphate synthase [(2E,6E)-farnesyl diphosphate specific] (EC 2.5.1.87). Genes: Nus1 (CHRMAC_R13669, A0A7K5N6J1)
  n isopentenyl diphosphate + (2E,6E)-farnesyl diphosphate = a di-trans,poly-cis-polyprenyl diphosphate + n diphosphate [RHEA:53008]
Member: dolichyl-phosphate-mannose--protein mannosyltransferase (EC 2.4.1.109). Genes: Pomt1 (CHRMAC_R01587, A0A7K5N8Q2)
  a di-trans,poly-cis-dolichyl beta-D-mannosyl phosphate + L-threonyl-[protein] = 3-O-(alpha-D-mannosyl)-L-threonyl-[protein] + a di-trans,poly-cis-dolichyl phosphate + H(+) [RHEA:53396]
  a di-trans,poly-cis-dolichyl beta-D-mannosyl phosphate + L-seryl-[protein] = 3-O-(alpha-D-mannosyl)-L-seryl-[protein] + a di-trans,poly-cis-dolichyl phosphate + H(+) [RHEA:17377]
Member: D-ribitol-5-phosphate cytidylyltransferase (EC 2.7.7.40). Genes: Ispd (CHRMAC_R00397, A0A7K5N2E4)
  D-ribose 5-phosphate + CTP + H(+) = CDP-D-ribose + diphosphate [RHEA:53872]
  D-ribulose 5-phosphate + CTP + H(+) = CDP-D-ribulose + diphosphate [RHEA:53612]
  D-ribitol 5-phosphate + CTP + H(+) = CDP-L-ribitol + diphosphate [RHEA:12456]
Member. Genes: Pomgnt1 (CHRMAC_R13634, A0A7K5NLQ3)
  3-O-(alpha-D-mannosyl)-L-threonyl-[protein] + UDP-N-acetyl-alpha-D-glucosamine = 3-O-(N-acetyl-beta-D-glucosaminyl-(1->2)-alpha-D-mannosyl)-L-threonyl-[protein] + UDP + H(+) [RHEA:54128]
Member. Genes: Fut7 (CHRMAC_R06988, A0A7K5NU89)
  an N-acetyl-alpha-neuraminyl-(2->3)-beta-D-galactosyl-(1->4)-N-acetyl-beta-D-glucosaminyl derivative + GDP-beta-L-fucose = an alpha-Neu5Ac-(2->3)-beta-D-Gal-(1->4)-[alpha-L-Fuc-(1->3)]-beta-D-GlcNAc derivative + GDP + H(+) [RHEA:56076]
Member: 4-galactosyl-N-acetylglucosaminide 3-alpha-L-fucosyltransferase (EC 2.4.1.152). Genes: Fut9 (CHRMAC_R14603, A0A7K5NK28)
  an N-acetyl-alpha-neuraminyl-(2->3)-beta-D-galactosyl-(1->4)-N-acetyl-beta-D-glucosaminyl derivative + GDP-beta-L-fucose = an alpha-Neu5Ac-(2->3)-beta-D-Gal-(1->4)-[alpha-L-Fuc-(1->3)]-beta-D-GlcNAc derivative + GDP + H(+) [RHEA:56076]
  a beta-D-galactosyl-(1->4)-N-acetyl-beta-D-glucosaminyl derivative + GDP-beta-L-fucose = a beta-D-galactosyl-(1->4)-[alpha-L-fucosyl-(1->3)]-N-acetyl-beta-D-glucosaminyl derivative + GDP + H(+) [RHEA:14257]
  an alpha-Neu5Ac-(2->3)-beta-D-Gal-(1->4)-beta-D-GlcNAc-(1->3)-beta-D-Gal-(1->4)-beta-D-GlcNAc derivative + GDP-beta-L-fucose = an alpha-Neu5Ac-(2->3)-beta-D-Gal-(1->4)-beta-D-GlcNAc-(1->3)-beta-D-Gal-(1->4)-[alpha-L-Fuc-(1->3)]-beta-D-GlcNAc derivative + GDP + H(+) [RHEA:68044]
  a neolactoside nLc4Cer + GDP-beta-L-fucose = a neolactoside III(3)-alpha-Fuc-nLc4Cer + GDP + H(+) [RHEA:48376]
  beta-D-Gal-(1->4)-beta-D-GlcNAc-(1->3)-beta-D-Gal-(1->4)-D-Glc + GDP-beta-L-fucose = beta-D-Gal-(1->4)-[alpha-L-Fuc-(1->3)]-beta-D-GlcNAc-(1->3)-beta-D-Gal-(1->4)-D-Glc + GDP + H(+) [RHEA:77187]
  alpha-N-glycoloylneuraminosyl-(2->3)-beta-D-galactosyl-(1->4)-N-acetyl-beta-D-glucosaminyl-(1->3)-beta-D-galactosyl-(1->4)-N-acetyl-beta-D-glucosaminyl-(1->3)-beta-D-galactosyl-(1->4)-beta-D-glucosyl-(1<->1')-ceramide + GDP-beta-L-fucose = alpha-N-glycoloylneuraminosyl-(2->3)-beta-D-galactosyl-(1->4)-N-acetyl-beta-D-glucosaminyl-(1->3)-beta-D-galactosyl-(1->4)-[alpha-L-fucosyl-(1->3)]-N-acetyl-beta-D-glucosaminyl-(1->3)-beta-D-galactosyl-(1->4)-beta-D-glucosyl-(1<->1')-ceramide + GDP + H(+) [RHEA:48388]
  alpha-D-galactosyl-(1->3)-beta-D-galactosyl-(1->4)-N-acetyl-beta-D-glucosaminyl-(1->3)-beta-D-galactosyl-(1->4)-beta-D-glucosyl-(1<->1')-ceramide + GDP-beta-L-fucose = a neolactoside IV(3)-alpha-Gal,III(3)-alpha-Fuc-nLc4Cer + GDP + H(+) [RHEA:48380]
  an alpha-L-Fuc-(1->2)-beta-D-Gal-(1->4)-beta-D-GlcNAc derivative + GDP-beta-L-fucose = an alpha-L-Fuc-(1->2)-beta-D-Gal-(1->4)-[alpha-L-Fuc-(1->3)]-beta-D-GlcNAc derivative + GDP + H(+) [RHEA:77191]
Member: 4-galactosyl-N-acetylglucosaminide 3-alpha-L-fucosyltransferase (EC 2.4.1.152). Genes: Fut4 (CHRMAC_R04203, A0A7K5NVK9)
  an N-acetyl-alpha-neuraminyl-(2->3)-beta-D-galactosyl-(1->4)-N-acetyl-beta-D-glucosaminyl derivative + GDP-beta-L-fucose = an alpha-Neu5Ac-(2->3)-beta-D-Gal-(1->4)-[alpha-L-Fuc-(1->3)]-beta-D-GlcNAc derivative + GDP + H(+) [RHEA:56076]
  a beta-D-galactosyl-(1->4)-N-acetyl-beta-D-glucosaminyl derivative + GDP-beta-L-fucose = a beta-D-galactosyl-(1->4)-[alpha-L-fucosyl-(1->3)]-N-acetyl-beta-D-glucosaminyl derivative + GDP + H(+) [RHEA:14257]
  an alpha-Neu5Ac-(2->3)-beta-D-Gal-(1->4)-beta-D-GlcNAc-(1->3)-beta-D-Gal-(1->4)-beta-D-GlcNAc derivative + GDP-beta-L-fucose = an alpha-Neu5Ac-(2->3)-beta-D-Gal-(1->4)-beta-D-GlcNAc-(1->3)-beta-D-Gal-(1->4)-[alpha-L-Fuc-(1->3)]-beta-D-GlcNAc derivative + GDP + H(+) [RHEA:68044]
  an alpha-Neu5Ac-(2->3)-beta-D-Gal-(1->4)-beta-D-GlcNAc6S derivative + GDP-beta-L-fucose = an alpha-Neu5Ac-(2->3)-beta-D-Gal-(1->4)-[alpha-L-Fuc-(1->3)]-beta-D-GlcNAc6S derivative + GDP + H(+) [RHEA:62004]
Member. Genes: Uggt1 (CHRMAC_R01623, A0A7K5NIW4)
  N(4)-(alpha-D-Man-(1->2)-alpha-D-Man-(1->2)-alpha-D-Man-(1->3)-[alpha-D-Man-(1->2)-alpha-D-Man-(1->3)-[alpha-D-Man-(1->2)-alpha-D-Man-(1->6)]-alpha-D-Man-(1->6)]-beta-D-Man-(1->4)-beta-D-GlcNAc-(1->4)-beta-D-GlcNAc)-L-asparaginyl-[protein] (N-glucan mannose isomer 9A1,2,3B1,2,3) + UDP-alpha-D-glucose = N(4)-(alpha-D-Glc-(1->3)-alpha-D-Man-(1->2)-alpha-D-Man-(1->2)-alpha-D-Man-(1->3)-[alpha-D-Man-(1->2)-alpha-D-Man-(1->3)-[alpha-D-Man-(1->2)-alpha-D-Man-(1->6)]-alpha-D-Man-(1->6)]-beta-D-Man-(1->4)-beta-D-GlcNAc-(1->4)-beta-D-GlcNAc)-L-asparaginyl-[protein] + UDP + H(+) [RHEA:61304]
Member: peptide-O-fucosyltransferase (EC 2.4.1.221). Genes: Pofut1 (CHRMAC_R08749, A0A7K5NGH5), Fut10 (CHRMAC_R14347, A0A7K5NQ90)
  L-seryl-[protein] + GDP-beta-L-fucose = 3-O-(alpha-L-fucosyl)-L-seryl-[protein] + GDP + H(+) [RHEA:63644]
  L-threonyl-[protein] + GDP-beta-L-fucose = 3-O-(alpha-L-fucosyl)-L-threonyl-[protein] + GDP + H(+) [RHEA:70491]
Member: polyprenal reductase (EC 1.3.1.94); 3-oxo-5alpha-steroid 4-dehydrogenase (NADP(+)) (EC 1.3.1.22). Genes: Srd5a3 (CHRMAC_R00610, A0A7K5N786)
  a di-trans,poly-cis-dolichal + NADP(+) = a di-trans,poly-cis-polyprenal + NADPH + H(+) [RHEA:80727]
  a 3-oxo-5alpha-steroid + NADP(+) = a 3-oxo-Delta(4)-steroid + NADPH + H(+) [RHEA:54384]
  androst-4-ene-3,17-dione + NADPH + H(+) = 5alpha-androstan-3,17-dione + NADP(+) [RHEA:50816]
  17beta-hydroxy-5alpha-androstan-3-one + NADP(+) = testosterone + NADPH + H(+) [RHEA:50820]
Other members. Genes: Pomt2 (CHRMAC_R03375, A0A7K5N0M8), Rpn1 (CHRMAC_R13572, A0A7K5N288), Galnt17 (CHRMAC_R12530, A0A7K5N2F8), Dpm2 (CHRMAC_R05829, A0A7K5N3Y6), Galnt4 (CHRMAC_R14661, A0A7K5N419), Ext1c (CHRMAC_R00081, A0A7K5N536), B4galt3_0 (CHRMAC_R13512, A0A7K5N6D3), Magt1 (CHRMAC_R06420, A0A7K5N6S5), Tmtc4 (CHRMAC_R12392, A0A7K5N727), Tmtc1 (CHRMAC_R13016, A0A7K5N878), Alg8 (CHRMAC_R01935, A0A7K5N889), Ostc (CHRMAC_R00774, A0A7K5NA26), Galnt1 (CHRMAC_R02505, A0A7K5NA68), Galnt9 (CHRMAC_R05512, A0A7K5NB52), Galntl6 (CHRMAC_R05621, A0A7K5NBJ6), Ogt (CHRMAC_R03046, A0A7K5NBT9), Ext1 (CHRMAC_R01413, A0A7K5NHZ6), Alg9 (CHRMAC_R08129, A0A7K5NL34), Tmtc2 (CHRMAC_R02773, A0A7K5NLK7), Rpn2 (CHRMAC_R01899, A0A7K5NT54), Ddost (CHRMAC_R13759, A0A7K5NWR3), Tusc3 (CHRMAC_R05564, A0A7K5NWU3), Dad1 (CHRMAC_R00616, A0A7K5NZ35), Dpm3 (CHRMAC_R14627, A0A7K5P1I6)
